# Histidine metabolism - Vagococcus penaei
KEGG pathway vpi00340
Organism: Vagococcus penaei (Prokaryotes > Bacteria > Bacilli > Vagococcus)
Genes are placed on KEGG's reference pathway by orthology. The organism may not use every step.
Class: Metabolism > Amino acid metabolism

[Reactions]
- L-Histidinol phosphate => L-Histidinol. L-Histidinol phosphate + H2O <=> L-Histidinol + Orthophosphate (R03013, EC 3.1.3.15). Catalysed by histidinol-phosphatase (PHP family): BW732_01065.
- Imidazole-4-acetaldehyde => Imidazole-4-acetate. Imidazole-4-acetaldehyde + NAD+ + H2O <=> Imidazole-4-acetate + NADH + H+ (R04065, EC 1.2.1.3). Catalysed by aldehyde dehydrogenase (NAD+): BW732_11065, BW732_09025.
